Organism: Aquilegia oxysepala
Source: MapMan bin assignment (PLAZA 5.0)

Genes assigned to this bin (1):
- Aqoxy1G03905

MapMan bin: Photosynthesis > photophosphorylation > photosystem II > assembly > assembly factor (Psb29)
Identifier: 1.1.1.3.10
Parent bin: Photosynthesis > photophosphorylation > photosystem II > assembly
